# Lipopolysaccharide biosynthesis - Bdellovibrio bacteriovorus Tiberius
KEGG pathway bbat00540
Organism: Bdellovibrio bacteriovorus Tiberius (Prokaryotes > Bacteria > Bdellovibrionota > Bdellovibrio)
The steps and any description are KEGG's general ones. This genome's genes are matched to them by orthology.
Class: Metabolism > Glycan biosynthesis and metabolism

[KDO2-lipid A biosynthesis, Raetz pathway, LpxL-LpxM type (module M00060, partly present)]
1) UDP-N-acetyl-alpha-D-glucosamine => UDP-3-O-(3-hydroxytetradecanoyl)-N-acetylglucosamine. (3R)-3-Hydroxytetradecanoyl-[acyl-carrier protein] + UDP-N-acetyl-alpha-D-glucosamine <=> Acyl-carrier protein + UDP-3-O-(3-hydroxytetradecanoyl)-N-acetylglucosamine (R04567, EC 2.3.1.129). Catalysed by UDP-N-acetylglucosamine acyltransferase: lpxA (Bdt_1484).
2) UDP-3-O-(3-hydroxytetradecanoyl)-N-acetylglucosamine => UDP-3-O-(3-hydroxytetradecanoyl)-D-glucosamine. UDP-3-O-(3-hydroxytetradecanoyl)-N-acetylglucosamine + H2O <=> UDP-3-O-(3-hydroxytetradecanoyl)-D-glucosamine + Acetate (R04587, EC 3.5.1.108). Catalysed by UDP-3-O-[3-hydroxymyristoyl] N-acetylglucosamine deacetylase: lpxC (Bdt_2425).
3) UDP-3-O-(3-hydroxytetradecanoyl)-D-glucosamine => UDP-2,3-bis(3-hydroxytetradecanoyl)glucosamine. UDP-3-O-(3-hydroxytetradecanoyl)-D-glucosamine + (3R)-3-Hydroxytetradecanoyl-[acyl-carrier protein] <=> UDP-2,3-bis(3-hydroxytetradecanoyl)glucosamine + Acyl-carrier protein (R04550, EC 2.3.1.191). Catalysed by UDP-3-O-[3-hydroxymyristoyl] glucosamine N-acyltransferase: Bdt_0899.
4) UDP-2,3-bis(3-hydroxytetradecanoyl)glucosamine => Lipid X. UDP-2,3-bis(3-hydroxytetradecanoyl)glucosamine + H2O <=> UMP + Lipid X (R04549, EC 3.6.1.54). Catalysed by UDP-2,3-diacylglucosamine hydrolase: lpxH (Bdt_3118).
5) UDP-2,3-bis(3-hydroxytetradecanoyl)glucosamine + Lipid X => Lipid A disaccharide. UDP-2,3-bis(3-hydroxytetradecanoyl)glucosamine + Lipid X <=> UDP + Lipid A disaccharide (R04606, EC 2.4.1.182). Catalysed by lipid-A-disaccharide synthase: lpxB (Bdt_1486).
6) Lipid A disaccharide => 2,3,2'3'-Tetrakis(3-hydroxytetradecanoyl)-D-glucosaminyl-1,6-beta-D-glucosamine 1,4'-bisphosphate. ATP + Lipid A disaccharide <=> ADP + 2,3,2'3'-Tetrakis(3-hydroxytetradecanoyl)-D-glucosaminyl-1,6-beta-D-glucosamine 1,4'-bisphosphate (R04657, EC 2.7.1.130). Catalysed by tetraacyldisaccharide 4'-kinase: lpxK (Bdt_1487).
7) 2,3,2'3'-Tetrakis(3-hydroxytetradecanoyl)-D-glucosaminyl-1,6-beta-D-glucosamine 1,4'-bisphosphate => 3-Deoxy-D-manno-octulosonyl-lipid IV(A). 2,3,2'3'-Tetrakis(3-hydroxytetradecanoyl)-D-glucosaminyl-1,6-beta-D-glucosamine 1,4'-bisphosphate + CMP-3-deoxy-D-manno-octulosonate <=> 3-Deoxy-D-manno-octulosonyl-lipid IV(A) + CMP (R04658, EC 2.4.99.12). Catalysed by 3-deoxy-D-manno-octulosonic-acid transferase: kdtA (Bdt_2322).
8) 3-Deoxy-D-manno-octulosonyl-lipid IV(A) => KDO2-lipid IVA. 3-Deoxy-D-manno-octulosonyl-lipid IV(A) + CMP-3-deoxy-D-manno-octulosonate <=> KDO2-lipid IVA + CMP (R05074, EC 2.4.99.13). Catalysed by 3-deoxy-D-manno-octulosonic-acid transferase: kdtA.
9) KDO2-lipid IVA => Lauroyl-KDO2-lipid IV(A). Dodecanoyl-[acyl-carrier protein] + KDO2-lipid IVA <=> Lauroyl-KDO2-lipid IV(A) + Acyl-carrier protein (R05146, EC 2.3.1.241). Catalysed by Kdo2-lipid IVA lauroyltransferase/acyltransferase: msbB (Bdt_1488).
10) Lauroyl-KDO2-lipid IV(A) => KDO2-lipid A. Reaction R05075. No gene is listed for this step.

[Further reactions]
4'-Dephosphorylated 1-PEtN-KDO-lipid A => H. pylori KDO-lipid A. 4'-Dephosphorylated 1-PEtN-KDO-lipid A + H2O <=> H. pylori KDO-lipid A + (R)-3-(Tetradecanoyloxy)hexadecanoic acid (R12204, EC 3.1.1.-). Catalysed by lipid A 3-O-deacylase: Bdt_1937.
KDO2-lipid A => 3'-O-Deacylated KDO2-lipid A. KDO2-lipid A + H2O <=> 3'-O-Deacylated KDO2-lipid A + (R)-3-(Tetradecanoyloxy)tetradecanoic acid (R12196, EC 3.1.1.-). Catalysed by lipid A 3-O-deacylase: Bdt_1937.
Octadecanoyl-[acyl-carrier protein] + H. pylori KDO2-lipid IVA <=> Stearoyl-KDO2-lipid IVA + Acyl-carrier protein (R12193, EC 2.3.1.-). Catalysed by Kdo2-lipid IVA lauroyltransferase/acyltransferase: msbB.
3-Deoxy-D-manno-octulosonyl-lipid IV(A) + CMP-3-deoxy-D-manno-octulosonate <=> Di[3-deoxy-D-manno-octulosonyl]-lipid IV(A) + CMP (R06285, EC 2.4.99.13). Catalysed by 3-deoxy-D-manno-octulosonic-acid transferase: kdtA.

[Other genes on the map]
rfaF (Bdt_1492): ADP-heptose:LPS heptosyltransferase II [K02843; EC 2.4.99.24]
